Organism: Panicum hallii
Source: MapMan bin assignment (PLAZA 5.0)

Subunit A (1):
Pahal.9G037600

Subunit B (1):
Pahal.5G418200

MapMan bin: Cell cycle organisation > organellar DNA replication > DNA gyrase complex
Identifier: 13.5.3
Parent bin: Cell cycle organisation > organellar DNA replication
Child terms with annotated genes: Cell cycle organisation > organellar DNA replication > DNA gyrase complex > subunit A (1); Cell cycle organisation > organellar DNA replication > DNA gyrase complex > subunit B (1)
